One subsystem of Psychrobacter_glaciei_A18_bc62__testmultiplegenomes_RAST_fbamodel_SEED_model (TheMEMOLab/SalmonMicrobialGenomeAtlas_SMGA), a genome-scale metabolic model of Psychrobacter glaciei: 6 reactions and 12 genes.
The model file names no subsystems; reactions are grouped by the subsystem or pathway that their identifiers have in BiGG, VMH, KEGG or MetaCyc, so a group may be only a fragment of its pathway.

1. isocitrate glyoxylate lyase succinate forming, EC 4.1.3.1
   Isocitrate → Succinate + Glyoxalate  (cytosol_0)
   Genes: Psychrobacter_glaciei_A18_bc62__testmultiplegenomes.RAST.CDS.451 or Psychrobacter_glaciei_A18_bc62__testmultiplegenomes.RAST.CDS.452

2. hydrogen-peroxide:hydrogen-peroxide oxidoreductase, EC 1.11.1.21, 1.11.1.6
   2 H2O + O2 → 2 H2O2  (cytosol_0)
   Genes: Psychrobacter_glaciei_A18_bc62__testmultiplegenomes.RAST.CDS.1390 or (Psychrobacter_glaciei_A18_bc62__testmultiplegenomes.RAST.CDS.1950 or Psychrobacter_glaciei_A18_bc62__testmultiplegenomes.RAST.CDS.1949)

3. 10-Formyltetrahydrofolate amidohydrolase, EC 3.5.1.10
   H2O + 10-Formyltetrahydrofolate → Formate + H+ + Tetrahydrofolate  (cytosol_0)
   Genes: Psychrobacter_glaciei_A18_bc62__testmultiplegenomes.RAST.CDS.297

4. Formate:NAD+ oxidoreductase, EC 1.17.1.9, 1.2.1.2
   NAD + Formate → NADH + CO2  (cytosol_0)
   Genes: Psychrobacter_glaciei_A18_bc62__testmultiplegenomes.RAST.CDS.644

5. L-Glutamate:ferredoxin oxidoreductase (transaminating), EC 1.4.7.1
   2-Oxoglutarate + L-Glutamine + 2 H+ + 2 Reducedferredoxin → 2 L-Glutamate + 2 Oxidizedferredoxin  (cytosol_0)
   Genes: Psychrobacter_glaciei_A18_bc62__testmultiplegenomes.RAST.CDS.1598 or Psychrobacter_glaciei_A18_bc62__testmultiplegenomes.RAST.CDS.1599

6. 2-Phosphoglycolate phosphohydrolase, EC 3.1.3.18
   H2O + 2-Phosphoglycolate → Phosphate + Glycolate  (cytosol_0)
   Genes: Psychrobacter_glaciei_A18_bc62__testmultiplegenomes.RAST.CDS.2777 or Psychrobacter_glaciei_A18_bc62__testmultiplegenomes.RAST.CDS.2550 or Psychrobacter_glaciei_A18_bc62__testmultiplegenomes.RAST.CDS.2550 or Psychrobacter_glaciei_A18_bc62__testmultiplegenomes.RAST.CDS.2340

Subsystem: Glyoxylate and dicarboxylate metabolism